Myo-inositol degradation into D-glucuronate in Colletotrichum orbiculare MAFF 240422

Class: Polyol metabolism. Proteins placed by automatic annotation (unreviewed entries).

Sub-pathway: D-glucuronate from myo-inositol
Step 1 of 1: inositol oxygenase (EC 1.13.99.1). Genes: MIOX1 (Cob_v007222, N4UYF6)
  myo-inositol + O2 = D-glucuronate + H2O + H(+) [RHEA:23696]
